Organism: Vibrio pectenicida. Proteins placed by automatic annotation (unreviewed entries).

Sub-pathway: L-histidine from 5-phospho-alpha-D-ribose 1-diphosphate
Step 1 of 9: ATP phosphoribosyltransferase (EC 2.4.2.17). Genes: hisG (EJA03_14905, A0A427U0U1)
  1-(5-phospho-beta-D-ribosyl)-ATP + diphosphate = 5-phospho-alpha-D-ribose 1-diphosphate + ATP [RHEA:18473]
Step 3 of 9: phosphoribosyl-AMP cyclohydrolase (EC 3.5.4.19); phosphoribosyl-ATP diphosphatase (EC 3.6.1.31). Genes: hisI (EJA03_14870, A0A427U0U0)
  1-(5-phospho-beta-D-ribosyl)-5'-AMP + H2O = 1-(5-phospho-beta-D-ribosyl)-5-[(5-phospho-beta-D-ribosylamino)methylideneamino]imidazole-4-carboxamide [RHEA:20049]
  1-(5-phospho-beta-D-ribosyl)-ATP + H2O = 1-(5-phospho-beta-D-ribosyl)-5'-AMP + diphosphate + H(+) [RHEA:22828]
Step 4 of 9: 1-(5-phosphoribosyl)-5-[(5-phosphoribosylamino)methylideneamino]imidazole-4-carboxamide isomerase (EC 5.3.1.16). Genes: hisA (EJA03_14880, A0A3R9F6S8)
  1-(5-phospho-beta-D-ribosyl)-5-[(5-phospho-beta-D-ribosylamino)methylideneamino]imidazole-4-carboxamide = 5-[(5-phospho-1-deoxy-D-ribulos-1-ylimino)methylamino]-1-(5-phospho-beta-D-ribosyl)imidazole-4-carboxamide [RHEA:15469]
Step 5 of 9: imidazole glycerol-phosphate synthase (EC 4.3.2.10). Genes: hisF (EJA03_14875, A0A3R9EF41), EJA03_17995 (A0A3R9KZN4)
  5-[(5-phospho-1-deoxy-D-ribulos-1-ylimino)methylamino]-1-(5-phospho-beta-D-ribosyl)imidazole-4-carboxamide + L-glutamine = D-erythro-1-(imidazol-4-yl)glycerol 3-phosphate + 5-amino-1-(5-phospho-beta-D-ribosyl)imidazole-4-carboxamide + L-glutamate + H(+) [RHEA:24793]
Step 5 of 9: imidazole glycerol-phosphate synthase (EC 4.3.2.10); glutaminase (EC 3.5.1.2). Genes: hisH (EJA03_14885, A0A3R9DYJ9), hisH (EJA03_17990, A0A427TYX8)
  5-[(5-phospho-1-deoxy-D-ribulos-1-ylimino)methylamino]-1-(5-phospho-beta-D-ribosyl)imidazole-4-carboxamide + L-glutamine = D-erythro-1-(imidazol-4-yl)glycerol 3-phosphate + 5-amino-1-(5-phospho-beta-D-ribosyl)imidazole-4-carboxamide + L-glutamate + H(+) [RHEA:24793]
  L-glutamine + H2O = L-glutamate + NH4(+) [RHEA:15889]
Step 6 of 9: imidazoleglycerol-phosphate dehydratase (EC 4.2.1.19); histidinol-phosphatase (EC 3.1.3.15). Genes: hisB (EJA03_14890, A0A427U0T7)
  D-erythro-1-(imidazol-4-yl)glycerol 3-phosphate = 3-(imidazol-4-yl)-2-oxopropyl phosphate + H2O [RHEA:11040]
  L-histidinol phosphate + H2O = L-histidinol + phosphate [RHEA:14465]
Step 7 of 9: histidinol-phosphate transaminase (EC 2.6.1.9). Genes: hisC (EJA03_14895, A0A3R9FKP3)
  L-histidinol phosphate + 2-oxoglutarate = 3-(imidazol-4-yl)-2-oxopropyl phosphate + L-glutamate [RHEA:23744]
Step 9 of 9: histidinol dehydrogenase (EC 1.1.1.23). Genes: hisD (EJA03_14900, A0A427U0T8)
  L-histidinol + 2 NAD(+) + H2O = L-histidine + 2 NADH + 3 H(+) [RHEA:20641]

Pathway: L-histidine biosynthesis (amino-acid biosynthesis) in Vibrio pectenicida.
